One subsystem of Clostridium_sp__KNHs209_SEED_model (LuisSoares/MMinte), a genome-scale metabolic model of Kineothrix alysoides: 5 reactions and 5 genes.
The model file names no subsystems; reactions are grouped by the subsystem or pathway that their identifiers have in BiGG, VMH, KEGG or MetaCyc, so a group may be only a fragment of its pathway.

reaction | equation | compartment | EC | gene rule | PMID
Hydorogen-peroxide:hydrogen-peroxide oxidoreductase | 4 O2 + 2 3-Hydroxyanthranilate <=> 2 H2O2 + 2 H+ + 2 O2- + Cinnavalininate | cytosol_0 | 1.11.1.21, 1.11.1.6 | fig|1469948.3.peg.1119 or fig|1469948.3.peg.445 | -
L-Tryptophan:oxygen 2-oxidoreductase(decarboxylating) | O2 + L-Tryptophan => H2O + CO2 + Indole-3-acetamide | cytosol_0 | 1.13.12.3 | fig|1469948.3.peg.3519 | -
Indole-3-acetamide amidohydrolase | H2O + Indole-3-acetamide => NH3 + Indoleacetate | cytosol_0 | 3.5.1.4 | fig|1469948.3.peg.2190 | -
rxn03366 | H2O + NADP + 5-(2'-Formylethyl)-4,6-dihydroxypicolinate <=> NADPH + 2 H+ + 5-(2'-Carboxyethyl)-4,6-dihydroxypicolinate | cytosol_0 | 1.2.1.- | fig|1469948.3.peg.1457 | -
rxn03365 | H2O + NAD + 5-(2'-Formylethyl)-4,6-dihydroxypicolinate <=> NADH + 2 H+ + 5-(2'-Carboxyethyl)-4,6-dihydroxypicolinate | cytosol_0 | 1.2.1.- | fig|1469948.3.peg.1457 | -

Subsystem: Tryptophan metabolism